Fructose and mannose metabolism in Agathobaculum butyriciproducens (metagenomic species pangenome msp_0769)
Subsystem of Gut microbiome atlas model msp_0769, a genome-scale metabolic model of Agathobaculum butyriciproducens (metagenomic species pangenome msp_0769). It holds 9 reactions.
The model file names no subsystems; reactions are grouped by the subsystem or pathway that their identifiers have in BiGG, VMH, KEGG or MetaCyc, so a group may be only a fragment of its pathway.

- NAD + Sorbitol <-> NADH + H+ + D-Fructose in the cytosol. D-Glucitol:NAD+ 2-oxidoreductase (EC 1.1.1.14, 1.1.1.15), no gene assigned.
- H+ + D-Fructose + Protein N-pros-phosphohistidine -> D-fructose-1-phosphate + Protein histidine in the cytosol. Protein-N(pai)-phosphohistidine:sugar N(pai)-phosphotransferase (EC 2.7.1.69), no gene assigned.
- ATP + D-fructose-1-phosphate -> ADP + D-fructose-1,6-bisphosphate in the cytosol. ATP:D-fructose-1-phosphate 6-phosphotransferase (EC 2.7.1.56), no gene assigned.
- D-fructose-1-phosphate -> Glycerone-phosphate + D-Glyceraldehyde in the cytosol. D-Fructose 1-phosphate D-glyceraldehyde-3-phosphate-lyase (EC 4.1.2.13), no gene assigned.
- L-Fuculose1-phosphate <-> Glycerone-phosphate + L-Lactaldehyde in the cytosol. L-Fuculose-1-phosphate lactaldehyde-lyase (EC 4.1.2.17), no gene assigned.
- GTP + D-Mannose1-phosphate <-> PPi + GDP-mannose in the cytosol. GTP:alpha-D-mannose-1-phosphate guanylyltransferase (EC 2.7.7.13), no gene assigned.
- NADPH + H+ + L-Sorbose 1P -> NADP + Sorbitol 6-phosphate in the cytosol. rxn02313 (EC 1.1.1.-), no gene assigned.
- H+ + D-Mannose + Protein N-pros-phosphohistidine -> D-mannose-6-phosphate + Protein histidine in the cytosol. Protein-N(pai)-phosphohistidine:sugar N(pai)-phosphotransferase (EC 2.7.1.69), no gene assigned.
- H+ + D-Mannitol + Protein N-pros-phosphohistidine -> D-mannitol-1-phosphate + Protein histidine in the cytosol. Protein-N(pai)-phosphohistidine:sugar N(pai)-phosphotransferase (EC 2.7.1.69), no gene assigned.